Heme A biosynthesis in Flavobacterium defluvii

Class: Porphyrin-containing compound metabolism. Proteins placed by automatic annotation (unreviewed entries).

Sub-pathway: heme A from heme O
Step 1 of 1: heme a synthase (EC 1.17.99.9). Genes: ctaA (SAMN05443663_107181, A0A1M5SQ42)
  Fe(II)-heme o + 2 A + H2O = Fe(II)-heme a + 2 AH2 [RHEA:63388]
